Vesicle trafficking > post-Golgi trafficking > target membrane fusion > regulation > regulatory protein (alpha-SNAP/SEC17)
Sorghum bicolor, MapMan bin assignment (PLAZA 5.0)

Identifier: 22.3.5.2.5
Parent bin: Vesicle trafficking > post-Golgi trafficking > target membrane fusion > regulation

Genes assigned to this bin (2):
- LOC8064551 (alpha-soluble NSF attachment protein)
- LOC8073076 (alpha-soluble NSF attachment protein)
